UDP-alpha-D-glucuronate biosynthesis in Chrysochromulina tobinii

Class: Nucleotide-sugar biosynthesis. Proteins placed by automatic annotation (unreviewed entries).

Sub-pathway: UDP-alpha-D-glucuronate from UDP-alpha-D-glucose
Step 1 of 1: UDP-glucose 6-dehydrogenase (EC 1.1.1.22). Genes: Ctob_000667 (A0A0M0J715), Ctob_001385 (A0A0M0JIX8), Ctob_011879 (A0A0M0K0W8)
  UDP-alpha-D-glucose + 2 NAD(+) + H2O = UDP-alpha-D-glucuronate + 2 NADH + 3 H(+) [RHEA:23596]
